Organism: Olea europaea
Source: MapMan bin assignment (PLAZA 5.0)

S8-class protease (subtilisin) families (39):
Oeu001060.1, Oeu001062.1, Oeu003570.1, Oeu004260.1, Oeu006448.1, Oeu006850.1, Oeu008324.1, Oeu012434.1, Oeu013882.1, Oeu015405.1, Oeu015406.1, Oeu018244.1, Oeu018979.1, Oeu021158.1, Oeu021541.1, Oeu024428.1, Oeu024430.3, Oeu026445.1, Oeu026807.1, Oeu028857.2, Oeu035620.1, Oeu035621.1, Oeu035917.1, Oeu038691.1, Oeu040600.1,
Oeu043642.1, Oeu045396.1, Oeu049596.1, Oeu050862.1, Oeu055658.1, Oeu056909.1, Oeu057267.1, Oeu057275.1, Oeu057871.1, Oeu059082.1, Oeu060329.1, Oeu061029.1, Oeu062966.1, Oeu063453.1

S9-class plastidial glutamyl (1):
Oeu008475.1

S10-class carboxypeptidase (84):
Oeu000590.1, Oeu000591.1, Oeu000592.1, Oeu000593.1, Oeu000782.1, Oeu001387.1, Oeu003271.1, Oeu003661.1, Oeu004337.1, Oeu005218.3, Oeu005767.1, Oeu007010.1, Oeu007067.1, Oeu007261.1, Oeu007262.1, Oeu007263.1, Oeu007268.1, Oeu007316.1, Oeu009738.1, Oeu009758.1, Oeu010285.1, Oeu010286.1, Oeu010287.1, Oeu013187.1, Oeu013540.1,
Oeu013692.1, Oeu013693.1, Oeu013694.1, Oeu013803.1, Oeu013847.1, Oeu014015.1, Oeu014391.1, Oeu016093.1, Oeu016105.1, Oeu016106.1, Oeu018363.1, Oeu019584.1, Oeu019585.2, Oeu019966.1, Oeu020290.4, Oeu020296.1, Oeu021342.1, Oeu022294.1, Oeu022727.1, Oeu023731.3, Oeu025313.1, Oeu025314.1, Oeu025952.1, Oeu026655.1, Oeu026986.1,
Oeu027952.2, Oeu028147.1, Oeu028148.1, Oeu028334.1, Oeu028996.2, Oeu029889.1, Oeu030461.1, Oeu032024.1, Oeu032064.1, Oeu033853.1, Oeu033871.1, Oeu035521.1, Oeu037314.4, Oeu037540.1, Oeu042733.1, Oeu044147.1, Oeu044884.1, Oeu044892.3, Oeu044896.1, Oeu044905.3, Oeu044910.1, Oeu045052.1, Oeu047607.2, Oeu048564.3, Oeu049474.1,
Oeu051410.2, Oeu055284.1, Oeu055479.1, Oeu057209.1, Oeu057822.2, Oeu061246.1, Oeu062046.1, Oeu062661.1, Oeu064519.1

S1-class protease (11):
Oeu000903.1, Oeu002705.2, Oeu014506.1, Oeu029366.1, Oeu030938.1, Oeu031514.3, Oeu040762.1, Oeu043054.1, Oeu047419.3, Oeu057529.2, Oeu062114.1

S16-class protease (9):
Oeu053065.1 Oeu030608.1 Oeu028043.1 Oeu038813.1 Oeu053708.1 Oeu030408.1 Oeu052459.1 Oeu013897.1 Oeu064819.1

S49-class plastidial protease (3):
Oeu012971.1, Oeu031925.1, Oeu031926.1

S54-class protease (RBL)) (16):
Oeu032097.2, Oeu044686.1, Oeu034449.1, Oeu063249.1, Oeu022968.1, Oeu052143.1, Oeu025684.1, Oeu008964.1, Oeu043934.2, Oeu056230.1, Oeu063781.2, Oeu036134.1, Oeu002498.1, Oeu020509.1, Oeu062740.1, Oeu064113.1

S28-class carboxypeptidase (8):
Oeu000607.1, Oeu000612.1, Oeu000613.1, Oeu008368.2, Oeu009298.1, Oeu013354.1, Oeu035523.1, Oeu043493.1

Mitochondrion protease complex (6):
Oeu019657.1, Oeu025551.1, Oeu037066.1, Oeu043606.1, Oeu051764.2, Oeu060987.1

Chloroplast protease complex (21):
Oeu009153.1, Oeu013654.1, Oeu013655.1, Oeu017192.1, Oeu020767.2, Oeu021096.1, Oeu021365.1, Oeu022513.1, Oeu024319.1, Oeu025549.2, Oeu028058.1, Oeu028444.1, Oeu030806.2, Oeu037277.2, Oeu038023.1, Oeu041975.1, Oeu042587.1, Oeu054281.1, Oeu054284.1, Oeu061251.2, Oeu063942.1

MapMan bin: Protein homeostasis > proteolysis > serine-type peptidase activities
Identifier: 19.4.2
Parent bin: Protein homeostasis > proteolysis
Child terms with annotated genes: Protein homeostasis > proteolysis > serine-type peptidase activities > S8-class protease (subtilisin) families (39); Protein homeostasis > proteolysis > serine-type peptidase activities > S9-class plastidial glutamyl peptidase (CGEP) (1); Protein homeostasis > proteolysis > serine-type peptidase activities > S10-class serine carboxypeptidase (SCPL) (84); Protein homeostasis > proteolysis > serine-type peptidase activities > S1-class protease (Deg) (11); Protein homeostasis > proteolysis > serine-type peptidase activities > S16-class protease (LON) (9); Protein homeostasis > proteolysis > serine-type peptidase activities > S49-class plastidial protease (SppA) (3); Protein homeostasis > proteolysis > serine-type peptidase activities > S54-class protease (RBL)) (16); Protein homeostasis > proteolysis > serine-type peptidase activities > S28-class serine carboxypeptidase (8); Protein homeostasis > proteolysis > serine-type peptidase activities > mitochondrion Clp-type protease complex (6); Protein homeostasis > proteolysis > serine-type peptidase activities > chloroplast Clp-type protease complex (21)
